Organism: Alishewanella agri BL06. Proteins placed by automatic annotation (unreviewed entries).

Member: chorismate lyase (EC 4.1.3.40). Genes: ubiC (AGRI_08490, I9DRX0)
  chorismate = 4-hydroxybenzoate + pyruvate [RHEA:16505]
Member: 4-hydroxybenzoate polyprenyltransferase (EC 2.5.1.39). Genes: ubiA (AGRI_08485, I9P228)
  all-trans-octaprenyl diphosphate + 4-hydroxybenzoate = 4-hydroxy-3-(all-trans-octaprenyl)benzoate + diphosphate [RHEA:27782]
Member: 2-methoxy-6-polyprenyl-1,4-benzoquinol methylase (EC 2.1.1.201); demethylmenaquinone methyltransferase (EC 2.1.1.163). Genes: ubiE (AGRI_11617, I8U4R4)
  a 2-methoxy-6-(all-trans-polyprenyl)benzene-1,4-diol + S-adenosyl-L-methionine = a 5-methoxy-2-methyl-3-(all-trans-polyprenyl)benzene-1,4-diol + S-adenosyl-L-homocysteine + H(+) [RHEA:28286]
  a 2-demethylmenaquinol + S-adenosyl-L-methionine = a menaquinol + S-adenosyl-L-homocysteine + H(+) [RHEA:42640]
Member: 4-hydroxy-3-polyprenylbenzoate decarboxylase (EC 4.1.1.98). Genes: ubiD (AGRI_11322, I9P0X5)
  a 4-hydroxy-3-(all-trans-polyprenyl)benzoate + H(+) = a 2-(all-trans-polyprenyl)phenol + CO2 [RHEA:41680]
Member: 3-demethylubiquinol 3-O-methyltransferase (EC 2.1.1.64); 2-polyprenyl-6-hydroxyphenol methylase (EC 2.1.1.222). Genes: ubiG (AGRI_03099, I8UDE8)
  a 3-demethylubiquinol + S-adenosyl-L-methionine = a ubiquinol + S-adenosyl-L-homocysteine + H(+) [RHEA:44380]
  a 3-(all-trans-polyprenyl)benzene-1,2-diol + S-adenosyl-L-methionine = a 2-methoxy-6-(all-trans-polyprenyl)phenol + S-adenosyl-L-homocysteine + H(+) [RHEA:31411]
Other members. Genes: ubiV (AGRI_12746, I8U7V5), AGRI_05807 (I8UC82), ubiT (AGRI_12756, I9DPX1), ubiJ (AGRI_11612, I9DQK0), ubiK (AGRI_10361, I9DRD2), ubiU (AGRI_12751, I9P024), ubiB (AGRI_11607, I9P0P0), AGRI_07195 (I9P388), AGRI_05802 (I9P3Q2)

Pathway: ubiquinone biosynthesis (cofactor biosynthesis) in Alishewanella agri BL06.
